# Cardiac muscle contraction - Pseudopodoces humilis (Tibetan ground-tit)
KEGG pathway phi04260
Organism: Pseudopodoces humilis (Tibetan ground-tit) (Eukaryotes > Animals > Birds > Passeriformes)
Genes are placed on KEGG's reference pathway by orthology. The organism may not use every step.
Class: Organismal Systems > Circulatory system

Interactions and regulation (reference wiring, genes placed by orthology)
* The complex of TRDN + ASPH + RYR2 binds CASQ2.
* Calcium cation binds TNNC1.
* TNNC1 binds TNNT2.
* TNNT2 binds TPM1 group (TPM1, TPM2, TPM3, TPM4).
* TPM1 group binds ACTC1.
* ACTC1 binds MYL2 group (MYL2, MYL3, 102102789 [MYH6_7], LOC102113085).
* Calcium cation dissociates from TNNC1.
* TNNT2 binds TNNC1.
* ACTC1 dissociates from MYL2 group.

Genes
* UQCRFS1 (102113007): cytochrome b-c1 complex subunit Rieske, mitochondrial [K00411; EC 7.1.1.8]
* CYTB (9481003): cytochrome b [K00412]
* 102107087: ubiquinol-cytochrome c reductase cytochrome c1 subunit [K00413]
* UQCRC1 (102112611): cytochrome b-c1 complex subunit 1, mitochondrial [K00414]
* UQCRC2 (102108809): cytochrome b-c1 complex subunit 2, mitochondrial [K00415]
* UQCRH (102113432): ubiquinol-cytochrome c reductase subunit 6 [K00416]
* UQCRB (102111059): ubiquinol-cytochrome c reductase subunit 7 [K00417]
* UQCRQ (102101711): ubiquinol-cytochrome c reductase subunit 8 [K00418]
* UQCR10 (102110582): ubiquinol-cytochrome c reductase subunit 9 [K00419]
* UQCR11 (102110102): ubiquinol-cytochrome c reductase subunit 10 [K00420]
* ASPH (102100401): aspartyl/asparaginyl beta-hydroxylase isoform X1 [K00476; EC 1.14.11.16]
* FXYD2 (106628608): sodium/potassium-transporting ATPase subunit gamma (FXYD domain-containing ion transport regulator 2) [K01538]
* 102104980: sodium\/potassium-transporting ATPase subunit alpha-3-like [K01539; EC 7.2.2.13]
* ATP1A1 (102106372): sodium\/potassium-transporting ATPase subunit alpha-1 [K01539; EC 7.2.2.13]
* 102107817: sodium\/potassium-transporting ATPase subunit alpha-2 isoform X1 [K01539; EC 7.2.2.13]
* ATP1B2 (102101305): sodium/potassium-transporting ATPase subunit beta-2 [K01540]
* ATP1B3 (102108945): sodium/potassium-transporting ATPase subunit beta-3 [K01540]
* ATP1B4 (102113006): protein ATP1B4 isoform X1 [K01540]
* ATP1B1 (102113748): sodium/potassium-transporting ATPase subunit beta-1 [K01540]
* COX1 (9480994): cytochrome c oxidase subunit I [K02256; EC 7.1.1.9]
* COX2 (9480995): cytochrome c oxidase subunit II [K02261]
* COX3 (9480998): cytochrome c oxidase subunit III [K02262]
* COX4I1 (102099643): cytochrome c oxidase subunit 4 [K02263]
* COX5A (102112237): cytochrome c oxidase subunit 5a [K02264]
* COX5B (102106016): cytochrome c oxidase subunit 5b [K02265]
* COX6A1 (102109962): cytochrome c oxidase subunit 6a [K02266]
* 102106275: cytochrome c oxidase subunit 6b [K02267]
* COX6C (102107932): cytochrome c oxidase subunit 6c [K02268]
* COX7A2L (102107666): cytochrome c oxidase subunit 7a [K02270]
* COX7A2 (102112164): cytochrome c oxidase subunit 7a [K02270]
* COX7B (102105750): cytochrome c oxidase subunit 7b [K02271]
* COX7C (102110468): cytochrome c oxidase subunit 7c [K02272]
* CACNA1C (102106069): voltage-dependent L-type calcium channel subunit alpha-1C [K04850]
* CACNA1D (102103301): voltage-dependent L-type calcium channel subunit alpha-1D [K04851]
* CACNA1F (102111116): LOW QUALITY PROTEIN: voltage-dependent L-type calcium channel subunit alpha-1F [K04853]
* CACNA1S (102111358): voltage-dependent L-type calcium channel subunit alpha-1S [K04857]
* CACNA2D1 (102112187): voltage-dependent calcium channel subunit alpha-2/delta-1 [K04858]
* CACNA2D2 (102113307): voltage-dependent calcium channel subunit alpha-2/delta-2 [K04859]
* CACNA2D3 (102102557): voltage-dependent calcium channel subunit alpha-2/delta-3 [K04860]
* CACNA2D4 (102110049): voltage-dependent calcium channel subunit alpha-2/delta-4 [K04861]
* CACNB1 (102109689): voltage-dependent L-type calcium channel subunit beta-1 isoform X1 [K04862]
* CACNB2 (102106096): voltage-dependent L-type calcium channel subunit beta-2 isoform X2 [K04863]
* CACNB3 (102104366): voltage-dependent calcium channel beta-3 [K04864]
* CACNB4 (102111016): voltage-dependent L-type calcium channel subunit beta-4 [K04865]
* CACNG1 (102100980): voltage-dependent calcium channel gamma-1 subunit [K04866]
* CACNG2 (102103747): voltage-dependent calcium channel gamma-2 subunit isoform X1 [K04867]
* CACNG3 (102105125): voltage-dependent calcium channel gamma-3 subunit [K04868]
* CACNG4 (102100801): voltage-dependent calcium channel gamma-4 subunit [K04869]
* CACNG5 (102100491): voltage-dependent calcium channel gamma-5 subunit isoform X1 [K04870]
* CACNG7 (102109636): voltage-dependent calcium channel gamma-7 subunit [K04872]
* 102110174: voltage-dependent calcium channel gamma-8 [K04873]
* RYR2 (102105661): ryanodine receptor 2 [K04962]
* SLC9A1 (102103995): solute carrier family 9 (sodium/hydrogen exchanger), member 1 [K05742]
* SLC8A1 (102104342): sodium/calcium exchanger 1 isoform X1 [K05849]
* SLC8A3 (102113310): sodium/calcium exchanger 3 isoform X1 [K05849]
* SLC8A2 (102114460): sodium/calcium exchanger 2 isoform X3 [K05849]
* 102107999: sarcoplasmic\/endoplasmic reticulum calcium ATPase 1 isoform X1 [K05853; EC 7.2.2.10]
* ATP2A2 (102112361): sarcoplasmic/endoplasmic reticulum calcium ATPase 2 isoform X1 [K05853; EC 7.2.2.10]
* ATP2A3 (102112747): sarcoplasmic/endoplasmic reticulum calcium ATPase 3 [K05853; EC 7.2.2.10]
* TNNC1 (102109533): troponin C, slow skeletal and cardiac muscles [K05865]
* TPM3 (102102780): tropomyosin 3 [K09290]
* MYL2 (102101963): myosin regulatory light chain 2 [K10351]
* TPM1 (102103728): tropomyosin 1 [K10373]
* TPM2 (102102888): tropomyosin 2 [K10374]
* TPM4 (102114014): tropomyosin 4 [K10375]
* SLC9A6 (102104223): solute carrier family 9 (sodium/hydrogen exchanger), member 6/7 [K12041]
* SLC9A7 (102114399): solute carrier family 9 (sodium/hydrogen exchanger), member 6/7 [K12041]
* TNNT2 (102113590): troponin T, cardiac muscle [K12045]
* ACTC1 (102099989): actin, alpha cardiac muscle [K12314]
* MYL3 (102114016): myosin light chain 3 [K12749]
* LOC102113085 (102113085): myosin light chain 4 [K12750]
* 102102789: myosin-6-like [K17751]
* CASQ2 (102107113): calsequestrin-2 [K23445]
* TRDN (102099259): triadin [K23449]
